Lipoprotein biosynthesis (signal peptide cleavage) in Streptohalobacillus salinus

Class: Protein modification. Proteins placed by automatic annotation (unreviewed entries).

Other members. Genes: lspA (DES38_102179, A0A2V3WCV7)
